Cysteine biosynthesis in Gardnerella vaginalis ATCC 14019

Genome GCF_000159155.2 (Actinomycetota); 2 of 8 orthologous groups present.

- CysE, Serine acetyltransferase (COG1045; EC 2.3.1.30): HMPREF0421_RS04995 (WP_009993515.1, 285 aa)
  L-serine + acetyl-CoA = O-acetyl-L-serine + CoA
- CysK, Cysteine synthase (COG0031; EC 2.5.1.47): HMPREF0421_RS04990 (WP_004117534.1, 310 aa)
  O-acetyl-L-serine + hydrogen sulfide = L-cysteine + acetate
Not found in this genome: CysN (COG2895), MET3 (COG2046), CysC (COG0529), CysH (COG0175), CysJ (COG0369), CysI (COG0155)
